Menaquinone biosynthesis in Actinomadura citrea

Class: Quinol/quinone metabolism. Proteins placed by automatic annotation (unreviewed entries).

Sub-pathway: menaquinol from 1,4-dihydroxy-2-naphthoate
Step 1 of 2: 1,4-dihydroxy-2-naphthoate polyprenyltransferase (EC 2.5.1.74). Genes: menA (BJ999_002542, A0A7Y9KCF4)
  an all-trans-polyprenyl diphosphate + 1,4-dihydroxy-2-naphthoate + H(+) = a 2-demethylmenaquinol + CO2 + diphosphate [RHEA:26478]
Step 2 of 2: demethylmenaquinone methyltransferase (EC 2.1.1.163). Genes: menG (BJ999_007746, A0A7Y9GLA5)
  a 2-demethylmenaquinol + S-adenosyl-L-methionine = a menaquinol + S-adenosyl-L-homocysteine + H(+) [RHEA:42640]

Not placed at a step:
Member: o-succinylbenzoate synthase (EC 4.2.1.113). Genes: menC (BJ999_004201, A0A7Y9GCB9)
  (1R,6R)-6-hydroxy-2-succinyl-cyclohexa-2,4-diene-1-carboxylate = 2-succinylbenzoate + H2O [RHEA:10196]
Member: 2-succinyl-5-enolpyruvyl-6-hydroxy-3-cyclohexene-1-carboxylic-acid synthase (EC 2.2.1.9). Genes: menD (BJ999_004202, A0A7Y9GCG4)
  isochorismate + 2-oxoglutarate + H(+) = 5-enolpyruvoyl-6-hydroxy-2-succinyl-cyclohex-3-ene-1-carboxylate + CO2 [RHEA:25593]
Member: 1,4-dihydroxy-2-naphthoyl-CoA synthase (EC 4.1.3.36). Genes: menB (BJ999_004191, A0A7Y9GEQ1)
  2-succinylbenzoyl-CoA + H(+) = 1,4-dihydroxy-2-naphthoyl-CoA + H2O [RHEA:26562]
